DTDP-L-rhamnose biosynthesis in Humibacillus xanthopallidus

Class: Carbohydrate biosynthesis. Proteins placed by automatic annotation (unreviewed entries).

Other members. Genes: FBY41_0372 (A0A543I091)
